Organism: Drosophila melanogaster
Source: FlyCyc (gene list; steps from MetaCyc) (computationally predicted pathway/genome database)

Reactions in order:
1. a 5,10-methylenetetrahydrofolate + NADH + H+ <=> a 5-methyltetrahydrofolate + NAD+ (EC 1.5.1.54)
   follows step 6
2. L-homocysteine + a 5-methyltetrahydrofolate => L-methionine + a tetrahydrofolate (EC 2.1.1.13)
3. glycine + a 5,10-methylenetetrahydrofolate + H2O <=> L-serine + a tetrahydrofolate (EC 2.1.2.1)
   follows step 6
4. a 5,10-methylenetetrahydrofolate + dUMP => dTMP + a 7,8-dihydrofolate (EC 2.1.1.45)
   follows step 6
5. a 7,8-dihydrofolate + NADPH + H+ => a tetrahydrofolate + NADP+ (EC 1.5.1.3)
6. glycine + a tetrahydrofolate + NAD+ => a 5,10-methylenetetrahydrofolate + ammonium + CO2 + NADH (EC 1.4.1.27)
   follows step 3, 2
7. a 5,10-methylenetetrahydrofolate + NADP+ <=> a 5,10-methenyltetrahydrofolate + NADPH (EC 1.5.1.5)
8. a (6S)-5-formyltetrahydrofolate + ATP => a 5,10-methenyltetrahydrofolate + ADP + phosphate (EC 6.3.3.2)
9. a 5,10-methenyltetrahydrofolate + H2O <=> an N10-formyltetrahydrofolate + H+ (EC 3.5.4.9)
   follows step 7

Genes (3): Ts, Shmt, Dhfr

Pathway name: formylTHF biosynthesis I

Identifier: 1CMET2-PWY
Synonyms: N10-formyl-THF biosynthesis; N10-formyl-tetrahydrofolate biosynthesis
Pathway class: Folate Transformations
Expected taxonomic range: Fungi; Metazoa; Bacteria
References: PMID 17645794, 7868604

Summary (from the reference record of this pathway):
General Background

Folates are tripartite molecules comprising pterin, p-aminobenzoate (pABA), and glutamate moieties. In natural folates the pterin ring exists in the dihydro or tetrahydro state. Folate usually has a gamma-linked polyglutamyl tail of up to eight residues attached to the first glutamate. The one-carbon units (methyl or formyl) are either attached to the N-5 of the pterin moiety, to the N-10 of the pABA moiety or bridged in between these two (e.g., 5,10-methenyl or methylene-THF). 10-formyl-tetrahydrofolates are involved in tetrahydrofolate, purine and formate synthesis [PMID 7868604, 17645794].

About This Pathway

The formation of the formyl and methyl derivatives of tetrahydrofolate (vitamin B9) directly involved in or representing sidesteps of the biosynthesis of this vital cofactor is displayed in this pathway. Conversion of 10-formyl-tetrahydrofolate to tetrahydrofolate occurs either directly through hydrolysis or via 5-methyl-tetrahydrofolate in several steps [PMID 7868604, 17645794].
